A KEGG organism pathway
Organism: Planctopirus limnophila (Prokaryotes > Bacteria > Planctomycetota > Planctopirus)
Genes are placed on KEGG's reference pathway by orthology. The organism may not use every step.

Reactions:
  D-Glucose 1-phosphate => dTDP-glucose. dTTP + D-Glucose 1-phosphate <=> Diphosphate + dTDP-glucose (R02328, EC 2.7.7.24). Catalysed by glucose-1-phosphate thymidylyltransferase: Plim_3248.
  dTDP-glucose => dTDP-4-oxo-6-deoxy-D-glucose. dTDP-glucose <=> dTDP-4-oxo-6-deoxy-D-glucose + H2O (R06513, EC 4.2.1.46). Catalysed by dTDP-glucose 4,6-dehydratase: Plim_3582.

The pathway described above: Acarbose and validamycin biosynthesis - Planctopirus limnophila
KEGG pathway plm00525
Class: Metabolism > Biosynthesis of other secondary metabolites
